Mureine biosynthesis in Aurantibacillus circumpalustris Swamp196

Genome GCF_029625215.1 (Bacteroidota); 11 of 11 orthologous groups present.

- MurA, UDP-N-acetylglucosamine enolpyruvyl transferase (COG0766; EC 2.5.1.7): P2086_RS08330 (WP_317899995.1, 436 aa)
  phosphoenolpyruvate + UDP-N-acetyl-alpha-D-glucosamine = UDP-N-acetyl-3-O-(1-carboxyvinyl)-alpha-D-glucosamine + phosphate
- MurB, UDP-N-acetylmuramate dehydrogenase (COG0812; 1.3.1.98): P2086_RS04035 (WP_317899150.1, 339 aa)
  UDP-N-acetyl-alpha-D-muramate + NADP(+) = UDP-N-acetyl-3-O-(1-carboxyvinyl)-alpha-D-glucosamine + NADPH + H(+)
- MurC, UDP-N-acetylmuramate-alanine ligase (COG0773; EC 6.3.2.8): P2086_RS01150 (WP_317898588.1, 460 aa), P2086_RS12130 (WP_317897005.1, 475 aa)
  UDP-N-acetyl-alpha-D-muramate + L-alanine + ATP = UDP-N-acetyl-alpha-D-muramoyl-L-alanine + ADP + phosphate + H(+)
- MurD, UDP-N-acetylmuramoylalanine-D-glutamate ligase (COG0771; EC 6.3.2.9): P2086_RS01165 (WP_317900240.1, 449 aa)
  UDP-N-acetyl-alpha-D-muramoyl-L-alanine + D-glutamate + ATP = UDP-N-acetyl-alpha-D-muramoyl-L-alanyl-D-glutamate + ADP + phosphate + H(+)
- MurE, UDP-N-acetylmuramyl tripeptide synthase (COG0769; EC 6.3.2.13): P2086_RS00665 (WP_317898493.1, 871 aa), P2086_RS01175 (WP_317898592.1, 487 aa)
  UDP-N-acetyl-alpha-D-muramoyl-L-alanyl-D-glutamate + meso-2,6-diaminopimelate + ATP = UDP-N-acetyl-alpha-D-muramoyl-L-alanyl-gamma-D-glutamyl-meso-2,6-diaminopimelate + ADP + phosphate + H(+)
- MurF, UDP-N-acetylmuramyl pentapeptide synthase (COG0770; EC 6.3.2.10): P2086_RS01765 (WP_317898710.1, 815 aa), P2086_RS09340 (WP_317900184.1, 444 aa)
  UDP-N-acetyl-alpha-D-muramoyl-L-alanyl-gamma-D-glutamyl-L-lysine + D-alanyl-D-alanine + ATP = UDP-N-acetyl-alpha-D-muramoyl-L-alanyl-gamma-D-glutamyl-L-lysyl-D-alanyl-D-alanine + ADP + phosphate + H(+)
- Rfe, UDP-N-acetylmuramyl pentapeptide phosphotransferase/UDP-N-acetylglucosamine-1-phosphate transferase (COG0472; EC 2.7.8.13): P2086_RS01170 (WP_317898591.1, 420 aa), P2086_RS06490 (WP_317899633.1, 370 aa), P2086_RS10435 (WP_317896683.1, 353 aa)
  UDP-N-acetyl-alpha-D-muramoyl-L-alanyl-gamma-D-glutamyl-L-lysyl-D-alanyl-D-alanine + di-trans,octa-cis-undecaprenyl phosphate = Mur2Ac(oyl-L-Ala-gamma-D-Glu-L-Lys-D-Ala-D-Ala)-di-trans,octa-cis-undecaprenyl diphosphate + UMP
- MurG, UDP-N-acetylglucosamine:LPS N-acetylglucosamine transferase (COG0707; EC 2.4.1.227): P2086_RS01155 (WP_317898589.1, 369 aa), P2086_RS03375 (WP_317899025.1, 362 aa)
  Mur2Ac(oyl-L-Ala-gamma-D-Glu-L-Lys-D-Ala-D-Ala)-di-trans,octa-cis-undecaprenyl diphosphate + UDP-N-acetyl-alpha-D-glucosamine = beta-D-GlcNAc-(1->4)-Mur2Ac(oyl-L-Ala-gamma-D-Glu-L-Lys-D-Ala-D-Ala)-di-trans,octa-cis-undecaprenyl diphosphate + UDP + H(+)
- MurI, Glutamate racemase (COG0796; EC 5.1.1.3): P2086_RS04465 (WP_317899234.1, 277 aa)
  L-glutamate = D-glutamate
- DdlA, D-alanine-D-alanine ligase (COG1181; EC 6.3.2.4): P2086_RS00665 (WP_317898493.1, 871 aa), P2086_RS03450 (WP_317899040.1, 904 aa)
  2 D-alanine + ATP = D-alanyl-D-alanine + ADP + phosphate + H(+)
- Alr, Alanine racemase (COG0787; EC 5.1.1.1): P2086_RS01765 (WP_317898710.1, 815 aa)
  L-alanine = D-alanine
